One subsystem of EMBL GEMs Flavobacterium indicum GPTSA100 9 DSM 17447, a genome-scale metabolic model of Flavobacterium indicum GPTSA100 9 DSM 17447: 3 reactions and 4 genes.
The model file names no subsystems; reactions are grouped by the subsystem or pathway that their identifiers have in BiGG, VMH, KEGG or MetaCyc, so a group may be only a fragment of its pathway.

1. Pyruvate carboxylase, EC 6.4.1.1
   ATP + Bicarbonate + Pyruvate -> ADP + H+ + Oxaloacetate + Phosphate  (cytosol)
   Genes: WP_014388996.1

2. Pyruvate dehydrogenase (dihydrolipoamide dehydrogenase) reversible, EC 1.8.1.4
   NAD+ + Dihydrolipoamide -> H+ + NADH + Lipoamide  (cytosol)
   Genes: WP_014387950.1 or WP_014388561.1

3. Oxoglutarate dehydrogenase (lipoamide), EC 1.2.4.2
   2-Oxoglutarate + H+ + Lipoamide <-> CO2 + S Succinyldihydrolipoamide  (cytosol)
   Genes: WP_014387369.1

Genes: WP_014387369.1, WP_014388996.1, WP_014387950.1, WP_014388561.1

Subsystem: TCA cycle